# Cell wall organisation > cellulose > cellulose-hemicellulose network assembly > regulatory protein (CTL)

Organism: Fragaria vesca
Source: MapMan bin assignment (PLAZA 5.0)

Genes assigned to this bin (2):
- FvH4_4g11930
- FvH4_4g19370

Identifier: 21.1.2.1
Parent bin: Cell wall organisation > cellulose > cellulose-hemicellulose network assembly
